Selenocompound metabolism - Halomonas kashgarensis
KEGG pathway hka00450
Organism: Halomonas kashgarensis (Prokaryotes > Bacteria > other Gammaproteobacteria > Halomonas)
Genes are placed on KEGG's reference pathway by orthology. The organism may not use every step.
Only part of this genome's gene assignments is listed here.
Class: Metabolism > Metabolism of other amino acids

[Reactions]
Hydrogen selenide => Selenophosphoric acid. ATP + Hydrogen selenide + H2O <=> AMP + Selenophosphoric acid + Orthophosphate (R03595, EC 2.7.9.3). Catalysed by selenide, water dikinase: selD (R5M92_12945).
Selenate => Adenylyl selenate. ATP + Selenate <=> Diphosphate + Adenylyl selenate (R04929, EC 2.7.7.4). Catalysed by sulfate adenylyltransferase subunit 1: cysN (R5M92_07320); sulfate adenylyltransferase subunit 2: cysD (R5M92_07325).
Selenohomocysteine => L-Selenomethionine. Selenohomocysteine + 5-Methyltetrahydropteroyltri-L-glutamate <=> L-Selenomethionine + Tetrahydropteroyltri-L-glutamate (R09365, EC 2.1.1.13, 2.1.1.14). Catalysed by 5-methyltetrahydrofolate--homocysteine methyltransferase: metH (R5M92_04755); 5-methyltetrahydropteroyltriglutamate--homocysteine methyltransferase: metE (R5M92_12480).
Selenite => Hydrogen selenide. Hydrogen selenide + 3 NADP+ + 3 H2O <=> Selenite + 3 NADPH + 5 H+ (R03596, EC 1.8.1.9). Catalysed by thioredoxin reductase (NADPH): trxB (R5M92_13870).
Methylselenic acid => Methaneselenol. 2 NADPH + 2 H+ + Methylselenic acid <=> 2 NADP+ + 2 H2O + Methaneselenol (R09372, EC 1.8.1.9). Catalysed by thioredoxin reductase (NADPH): trxB.
